# Glycolysis / Gluconeogenesis - Drosophila pseudoobscura
KEGG pathway dpo00010
Organism: Drosophila pseudoobscura (Eukaryotes > Animals > Insects > Diptera)
Derived from the reference map by orthology, which does not show that the pathway is active here.
Class: Metabolism > Carbohydrate metabolism

Glycolysis (Embden-Meyerhof pathway), glucose => pyruvate (module M00001, complete in this genome)
(1) alpha-D-Glucose => alpha-D-Glucose 6-phosphate. ATP + alpha-D-Glucose <=> ADP + alpha-D-Glucose 6-phosphate (R01786, EC 2.7.1.1). Catalysed by hexokinase: Hex-t1 (4802174), Hex-C (4803365), Hex-A (4815359), Hex-t2 (6897492). Alternatively: alpha-D-Glucose + ADP <=> alpha-D-Glucose 6-phosphate + AMP (R09085, EC 2.7.1.147). Catalysed by ADP-dependent glucokinase: 4813661.
(2) alpha-D-Glucose 6-phosphate <=> D-Fructose 6-phosphate (R13199, EC 5.3.1.9). Catalysed by glucose-6-phosphate isomerase: Pgi (4805043).
(3) D-Fructose 6-phosphate => D-Fructose 1,6-bisphosphate. ATP + D-Fructose 6-phosphate <=> ADP + D-Fructose 1,6-bisphosphate (R00756, EC 2.7.1.11). Catalysed by 6-phosphofructokinase 1: Pfk (4804562).
(4) D-Fructose 1,6-bisphosphate <=> Glycerone phosphate + D-Glyceraldehyde 3-phosphate (R01068, EC 4.1.2.13). Catalysed by fructose-bisphosphate aldolase, class I: 4802179, Ald1 (4802184).
(5) Glycerone phosphate <=> D-Glyceraldehyde 3-phosphate. D-Glyceraldehyde 3-phosphate <=> Glycerone phosphate (R01015, EC 5.3.1.1). Catalysed by triosephosphate isomerase (TIM): Tpi (4800416).
(6) D-Glyceraldehyde 3-phosphate <=> 3-Phospho-D-glyceroyl phosphate. D-Glyceraldehyde 3-phosphate + Orthophosphate + NAD+ <=> 3-Phospho-D-glyceroyl phosphate + NADH + H+ (R01061, EC 1.2.1.12). Catalysed by glyceraldehyde 3-phosphate dehydrogenase (phosphorylating): 4804189, Gapdh2 (4811785).
(7) 3-Phospho-D-glyceroyl phosphate <=> 3-Phospho-D-glycerate. ATP + 3-Phospho-D-glycerate <=> ADP + 3-Phospho-D-glyceroyl phosphate (R01512, EC 2.7.2.3). Catalysed by phosphoglycerate kinase: Pgk (4816379), 4816589.
(8) 3-Phospho-D-glycerate <=> 2-Phospho-D-glycerate. 2-Phospho-D-glycerate <=> 3-Phospho-D-glycerate (R01518, EC 5.4.2.11). Catalysed by 2,3-bisphosphoglycerate-dependent phosphoglycerate mutase: Pglym78 (4801166), 4801680, Pglym87 (4802611).
(9) 2-Phospho-D-glycerate <=> Phosphoenolpyruvate. 2-Phospho-D-glycerate <=> Phosphoenolpyruvate + H2O (R00658, EC 4.2.1.11). Catalysed by enolase 1/2/3: Eno (4817507).
(10) Phosphoenolpyruvate => Pyruvate. ATP + Pyruvate <=> ADP + Phosphoenolpyruvate (R00200, EC 2.7.1.40). Catalysed by pyruvate kinase: 4801685, 4813454, 4813901, 4816355, 6897308.

Gluconeogenesis, oxaloacetate => fructose-6P (module M00003, complete in this genome)
(1) Oxaloacetate => Phosphoenolpyruvate. GTP + Oxaloacetate <=> GDP + Phosphoenolpyruvate + CO2 (R00431, EC 4.1.1.32). Catalysed by phosphoenolpyruvate carboxykinase (GTP): Pepck2 (4804370), Pepck1 (4804371). Alternatively: ITP + Oxaloacetate <=> IDP + Phosphoenolpyruvate + CO2 (R00726, EC 4.1.1.32). Catalysed by phosphoenolpyruvate carboxykinase (GTP): Pepck2, Pepck1.
(2) Phosphoenolpyruvate <=> 2-Phospho-D-glycerate. Reaction R00658 (Eno), as in step 9 of module M00001.
(3) 2-Phospho-D-glycerate <=> 3-Phospho-D-glycerate. Reaction R01518 (Pglym78, 4801680, Pglym87), as in step 8 of module M00001.
(4) 3-Phospho-D-glycerate <=> 3-Phospho-D-glyceroyl phosphate. Reaction R01512 (Pgk, 4816589), as in step 7 of module M00001.
(5) 3-Phospho-D-glyceroyl phosphate <=> D-Glyceraldehyde 3-phosphate. Reaction R01061 (4804189, Gapdh2), as in step 6 of module M00001.
(6) D-Glyceraldehyde 3-phosphate <=> Glycerone phosphate. Reaction R01015 (Tpi), as in step 5 of module M00001.
(7) Glycerone phosphate + D-Glyceraldehyde 3-phosphate <=> D-Fructose 1,6-bisphosphate. Reaction R01068 (4802179, Ald1), as in step 4 of module M00001.
(8) D-Fructose 1,6-bisphosphate => D-Fructose 6-phosphate. D-Fructose 1,6-bisphosphate + H2O <=> D-Fructose 6-phosphate + Orthophosphate (R00762, EC 3.1.3.11). Catalysed by fructose-1,6-bisphosphatase I: fbp (4816166).

Pyruvate oxidation, pyruvate => acetyl-CoA (module M00307, complete in this genome)
(1) Pyruvate + Thiamin diphosphate => 2-(alpha-Hydroxyethyl)thiamine diphosphate. Pyruvate + Thiamin diphosphate <=> 2-(alpha-Hydroxyethyl)thiamine diphosphate + CO2 (R00014, EC 1.2.4.1). Catalysed by pyruvate dehydrogenase E1 component subunit alpha: 4815476, Pdha (4815688), 6902941; pyruvate dehydrogenase E1 component subunit beta: Pdhb (4801156).
(2) 2-(alpha-Hydroxyethyl)thiamine diphosphate + Enzyme N6-(lipoyl)lysine <=> [Dihydrolipoyllysine-residue acetyltransferase] S-acetyldihydrolipoyllysine + Thiamin diphosphate (R03270, EC 1.2.4.1). Catalysed by pyruvate dehydrogenase E1 component subunit alpha: 4815476, Pdha, 6902941; pyruvate dehydrogenase E1 component subunit beta: Pdhb.
(3) [Dihydrolipoyllysine-residue acetyltransferase] S-acetyldihydrolipoyllysine <=> Acetyl-CoA + Enzyme N6-(dihydrolipoyl)lysine. Acetyl-CoA + Enzyme N6-(dihydrolipoyl)lysine <=> CoA + [Dihydrolipoyllysine-residue acetyltransferase] S-acetyldihydrolipoyllysine (R02569, EC 2.3.1.12). Catalysed by pyruvate dehydrogenase E2 component (dihydrolipoyllysine-residue acetyltransferase): muc (4818036).
  Alternative to steps 1-3: Pyruvate => Acetyl-CoA. Pyruvate + CoA + NAD+ <=> Acetyl-CoA + CO2 + NADH + H+ (R00209, EC 1.2.1.104). Catalysed by pyruvate dehydrogenase E1 component subunit alpha: 4815476, Pdha, 6902941; pyruvate dehydrogenase E1 component subunit beta: Pdhb; dihydrolipoyl dehydrogenase: 4813108; pyruvate dehydrogenase E2 component (dihydrolipoyllysine-residue acetyltransferase): muc.
(4) Enzyme N6-(dihydrolipoyl)lysine <=> Enzyme N6-(lipoyl)lysine. Enzyme N6-(dihydrolipoyl)lysine + NAD+ <=> Enzyme N6-(lipoyl)lysine + NADH + H+ (R07618, EC 1.8.1.4). Catalysed by dihydrolipoyl dehydrogenase: 4813108.

Further reactions
  alpha-D-Glucose <=> beta-D-Glucose (R01602, EC 5.1.3.3). Catalysed by aldose 1-epimerase: 4812826, 4812832, 4813658, 6901415.
  beta-D-Glucose => beta-D-Glucose 6-phosphate. ATP + beta-D-Glucose <=> ADP + beta-D-Glucose 6-phosphate (R01600, EC 2.7.1.1). Catalysed by hexokinase: Hex-t1, Hex-C, Hex-A, Hex-t2.
  beta-D-Glucose <=> beta-D-Glucose 6-phosphate. beta-D-Glucose + ADP <=> beta-D-Glucose 6-phosphate + AMP (R09086, EC 2.7.1.147). Catalysed by ADP-dependent glucokinase: 4813661.
  alpha-D-Glucose 6-phosphate => alpha-D-Glucose. alpha-D-Glucose 6-phosphate + H2O <=> alpha-D-Glucose + Orthophosphate (R01788, EC 3.1.3.9). Catalysed by glucose-6-phosphatase: G6P (4816619).
  alpha-D-Glucose 6-phosphate <=> beta-D-Glucose 6-phosphate (R02739, EC 5.1.3.15, 5.3.1.9). Catalysed by glucose-6-phosphate 1-epimerase: 4816407; glucose-6-phosphate isomerase: Pgi.
  alpha-D-Glucose 6-phosphate <=> beta-D-Fructose 6-phosphate (R02740, EC 5.3.1.9). Catalysed by glucose-6-phosphate isomerase: Pgi.
  2,3-Bisphospho-D-glycerate => 2-Phospho-D-glycerate. 2,3-Bisphospho-D-glycerate + H2O <=> 2-Phospho-D-glycerate + Orthophosphate (R09532, EC 3.1.3.80). Catalysed by multiple inositol-polyphosphate phosphatase / 2,3-bisphosphoglycerate 3-phosphatase: Mipp1 (4811883), 4814522.
  Acetate => Acetyl-CoA. ATP + Acetate + CoA <=> AMP + Diphosphate + Acetyl-CoA (R00235, EC 6.2.1.1). Catalysed by acetyl-CoA synthetase: AcCoAS (4813796).
  Acetaldehyde <=> Acetate. Acetaldehyde + NAD+ + H2O <=> Acetate + NADH + H+ (R00710, EC 1.2.1.3). Catalysed by aldehyde dehydrogenase (NAD+): 4801126, 4818031, Aldh-III (6898694), 6903367; aldehyde dehydrogenase family 7 member A1: Aldh7A1 (4811866).
  (S)-Lactate <=> Pyruvate. (S)-Lactate + NAD+ <=> Pyruvate + NADH + H+ (R00703, EC 1.1.1.27). Catalysed by L-lactate dehydrogenase: Ldh (4814156).
  Ethanol <=> Acetaldehyde. Ethanol + NADP+ <=> Acetaldehyde + NADPH + H+ (R00746, EC 1.1.1.2). Catalysed by alcohol dehydrogenase (NADP+): 4801291.
  Ethanol <=> Acetaldehyde. Ethanol + NAD+ <=> Acetaldehyde + NADH + H+ (R00754, EC 1.1.1.1). Catalysed by alcohol dehydrogenase: Adh (4818070); S-(hydroxymethyl)glutathione dehydrogenase / alcohol dehydrogenase: Fdh (4803114).
  D-Glucose 1-phosphate <=> alpha-D-Glucose 6-phosphate (R00959, EC 5.4.2.2). Catalysed by phosphoglucomutase: Pgm2a (4804580), Pgm1 (4812413).

Other genes on the map
  6898812: L-lactate dehydrogenase

Modules complete in this genome
  Glycolysis, core module involving three-carbon compounds (M00002)
  Gluconeogenesis, oxaloacetate => fructose-6P (M00003)
  Glycolysis (Embden-Meyerhof pathway), glucose => pyruvate (M00001)
  Pyruvate oxidation, pyruvate => acetyl-CoA (M00307)
